Carbohydrate-active enzymes of one genome, by CAZy family (locus or protein name [GenBank protein]).
Glycoside Hydrolases (GH) in 72 proteins; GlycosylTransferases (GT) in 45 proteins; Polysaccharide Lyases (PL) in 3 proteins; Carbohydrate Esterases (CE) in 5 proteins; Carbohydrate-Binding Modules (CBM) in 11 proteins

GH1 (7): PVX85_06580 [XXB15489.1]; PVX85_18665 [XXB12844.1]; PVX85_04170 [XXB15066.1]; PVX85_05310 [XXB15267.1]; PVX85_11725 [XXB16434.1]; PVX85_07915 (AscB) [XXB15736.1]; PVX85_20290 [XXB13139.1]
GH2 (2): PVX85_12945 [XXB16655.1]; PVX85_03155 (EbgA) [XXB14881.1]
GH3 (4): PVX85_16710 (NagZ) [XXB16893.1]; PVX85_07955 (BglX) [XXB15743.1]; PVX85_15590 [XXB12272.1]; PVX85_15590 [XXB12272.1]
GH4 (7): PVX85_24805 [XXB13966.1]; PVX85_00095 [XXB14318.1]; PVX85_15755 [XXB12304.1]; PVX85_15755 [XXB12304.1]; PVX85_00465 [XXB14380.1]; PVX85_00465 [XXB14380.1]; PVX85_24170 [XXB13848.1]
GH5 (2): PVX85_13365 [XXB16731.1]; PVX85_13365 [XXB16731.1]
GH8 (2): PVX85_01130 [XXB14501.1]; PVX85_01180 (BcsZ) [XXB14511.1]
GH13 (6): PVX85_24160 (TreC) [XXB13847.1]; PVX85_24160 (TreC) [XXB13847.1]; PVX85_09245 (AmyA) [XXB15976.1]; PVX85_09245 (AmyA) [XXB15976.1]; PVX85_00915 [XXB14463.1]; PVX85_00915 [XXB14463.1]
GH18 (1): PVX85_15925 [XXB12338.1]
GH20 (1): PVX85_24140 [XXB13843.1]
GH23 (5): PVX85_23010 (SltY) [XXB13641.1]; PVX85_06275 (MltF) [XXB16792.1]; PVX85_09905 (EmtA) [XXB16097.1]; PVX85_03820 (MltC) [XXB16760.1]; PVX85_25090 [XXB14022.1]
GH23+CBM50+CBM50 (1): PVX85_21850 (MltD) [XXB13430.1]
GH24 (7): PVX85_28515 (fragment) [XXB17430.1]; PVX85_12060 [XXB16497.1]; PVX85_12705 [XXB16612.1]; PVX85_12705 [XXB16612.1]; PVX85_16365 [XXB12418.1]; PVX85_16365 [XXB12418.1]; PVX85_17855 [XXB12691.1]
GH31 (2): PVX85_18635 [XXB12838.1]; PVX85_18635 [XXB12838.1]
GH32 (2): PVX85_04590 [XXB15139.1]; PVX85_20275 [XXB13137.1]
GH36 (3): PVX85_26260 [XXB14220.1]; PVX85_26260 [XXB14220.1]; PVX85_02905 [XXB14836.1]
GH37 (2): PVX85_09950 [XXB16106.1]; PVX85_01240 [XXB14523.1]
GH42 (2): PVX85_24335 [XXB13880.1]; PVX85_20845 [XXB13241.1]
GH43 (1): PVX85_22405 [XXB13527.1]
GH43+CBM91 (3): PVX85_23960 [XXB13809.1]; PVX85_23960 [XXB13809.1]; PVX85_23830 [XXB13786.1]
GH53 (2): PVX85_20850 [XXB13242.1]; PVX85_20850 [XXB13242.1]
GH63 (1): PVX85_03130 (YgjK) [XXB14876.1]
GH77 (1): PVX85_01740 (MalQ) [XXB14618.1]
GH78 (1): PVX85_14225 [XXB12016.1]
GH88 (2): PVX85_03650 [XXB14970.1]; PVX85_03650 [XXB14970.1]
GH102 (1): PVX85_04810 (MltA) [XXB15174.1]
GH103 (1): PVX85_05390 (MltB) [XXB15282.1]
GH105 (1): PVX85_09410 [XXB16004.1]
GH127 (1): PVX85_00825 [XXB14447.1]
GH154 (2): PVX85_03640 [XXB14968.1]; PVX85_03640 [XXB14968.1]
GH186 (3): PVX85_14565 [XXB12080.1]; PVX85_16920 (MdoG) [XXB12524.1]; PVX85_16920 (MdoG) [XXB12524.1]
GHnc (11): PVX85_13180 [XXB16700.1]; PVX85_08975 [XXB15929.1]; PVX85_30630 [XXB17743.1]; PVX85_29130 [XXB17340.1]; PVX85_29130 [XXB17340.1]; PVX85_15395 [XXB12234.1]; PVX85_15395 [XXB12234.1]; PVX85_00920 [XXB14464.1]; PVX85_00920 [XXB14464.1]; PVX85_27080 [XXB17201.1]; PVX85_29625 [XXB17489.1]
GT2 (15): PVX85_01110 (BcsA) [XXB14498.1]; PVX85_21630 [XXB13392.1]; PVX85_08410 [XXB15827.1]; PVX85_01380 (ArnC) [XXB14549.1]; PVX85_08310 [XXB15809.1]; PVX85_00645 [XXB14412.1]; PVX85_01455 [XXB14564.1]; PVX85_16915 (MdoH) [XXB12523.1]; PVX85_08420 [XXB15829.1]; PVX85_00710 [XXB14425.1]; PVX85_00635 [XXB14410.1]; PVX85_00635 [XXB14410.1]; PVX85_01170 (BcsA) [XXB14509.1]; PVX85_01170 (BcsA) [XXB14509.1]; PVX85_08320 [XXB15811.1]
GT4 (3): PVX85_08415 [XXB15828.1]; PVX85_00650 [XXB14413.1]; PVX85_00655 [XXB14414.1]
GT5 (1): PVX85_01700 (GlgA) [XXB14610.1]
GT9 (5): PVX85_00660 (RfaQ) [XXB14415.1]; PVX85_00690 (RfaF) [XXB14421.1]; PVX85_00670 [XXB14417.1]; PVX85_15990 [XXB16887.1]; PVX85_00685 (RfaC) [XXB14420.1]
GT19 (1): PVX85_22000 (LpxB) [XXB13452.1]
GT20 (1): PVX85_09395 (OtsA) [XXB16001.1]
GT26 (1): PVX85_25825 (WecG) [XXB14145.1]
GT28 (1): PVX85_22505 (MurG) [XXB13547.1]
GT30 (1): PVX85_00640 (WaaA) [XXB14411.1]
GT35 (2): PVX85_01735 (MalP) [XXB14617.1]; PVX85_01705 (GlgP) [XXB14611.1]
GT51 (5): PVX85_22155 (MrcB) [XXB13481.1]; PVX85_01835 (MrcA) [XXB14637.1]; PVX85_02585 (MtgA) [XXB14777.1]; PVX85_02585 (MtgA) [XXB14777.1]; PVX85_06455 (PbpC) [XXB15464.1]
GT56 (1): PVX85_25835 [XXB14147.1]
GT73 (1): PVX85_00680 [XXB14419.1]
GT83 (1): PVX85_01395 (ArnT) [XXB14552.1]
GT111+GT8 (1): PVX85_08395 [XXB15825.1]
GT119 (2): PVX85_22510 (FtsW) [XXB13548.1]; PVX85_19500 (MrdB) [XXB12992.1]
GT120 (1): PVX85_25830 (WzyE) [XXB14146.1]
GT121 (1): PVX85_00675 [XXB14418.1]
GT122 (1): PVX85_08335 [XXB15814.1]
GTnc (2): PVX85_08345 [XXB15816.1]; PVX85_08325 [XXB15812.1]
PL9 (1): PVX85_26610 [XXB14281.1]
PL22 (2): PVX85_04565 [XXB15134.1]; PVX85_04600 [XXB15141.1]
CE4 (1): PVX85_17270 (PuuE) [XXB12586.1]
CE8 (1): PVX85_18945 [XXB12900.1]
CE9 (3): PVX85_02920 (NagA) [XXB14839.1]; PVX85_19350 (NagA) [XXB12970.1]; PVX85_19350 (NagA) [XXB12970.1]
CE11 (1): PVX85_22475 (LpxC) [XXB13541.1]
CBM34+GH13 (1): PVX85_21280 (MalZ) [XXB13325.1]
CBM41+CBM48+GH13 (1): PVX85_22170 (PulA) [XXB13484.1]
CBM48+GH13 (2): PVX85_01685 (GlgB) [XXB14607.1]; PVX85_01690 (GlgX) [XXB14608.1]
CBM50 (3): PVX85_04240 (ActS) [XXB15078.1]; PVX85_09500 (MepM) [XXB16022.1]; PVX85_05130 (NlpD) [XXB15233.1]

Name of this entry: Klebsiella ornithinolytica HYF28.